Phytoene biosynthesis in Sphaerisporangium rubeum

Class: Carotenoid biosynthesis. Proteins placed by automatic annotation (unreviewed entries).

Other members. Genes: BJ992_004823 (A0A7X0IKK6)
